Pathway: Butanoate metabolism - Methanocaldococcus infernus
KEGG pathway mif00650
Organism: Methanocaldococcus infernus (Prokaryotes > Archaea > Methanobacteriota > Methanocaldococcus)
Derived from the reference map by orthology, which does not show that the pathway is active here.
Class: Metabolism > Carbohydrate metabolism

Reactions:
- Acetyl-CoA <=> Acetoacetyl-CoA. 2 Acetyl-CoA <=> CoA + Acetoacetyl-CoA (R00238, EC 2.3.1.9). Catalysed by acetyl-CoA C-acetyltransferase: Metin_0059.
- Acetoacetyl-CoA + Acetyl-CoA => (S)-3-Hydroxy-3-methylglutaryl-CoA. (S)-3-Hydroxy-3-methylglutaryl-CoA + CoA <=> Acetyl-CoA + H2O + Acetoacetyl-CoA (R01978, EC 2.3.3.10). Catalysed by hydroxymethylglutaryl-CoA synthase: Metin_0061.
- Pyruvate => (S)-2-Acetolactate. (S)-2-Acetolactate + CO2 <=> 2 Pyruvate (R00226, EC 2.2.1.6). Catalysed by acetolactate synthase I/II/III large subunit: Metin_0113, Metin_0288; acetolactate synthase I/III small subunit: Metin_0979.
- Pyruvate => Acetyl-CoA. 2 Reduced ferredoxin + Acetyl-CoA + CO2 + 2 H+ <=> 2 Oxidized ferredoxin + Pyruvate + CoA (R01196, EC 1.2.7.1, 1.2.7.11). Catalysed by pyruvate ferredoxin oxidoreductase alpha subunit: Metin_1339; pyruvate ferredoxin oxidoreductase beta subunit: Metin_1340; pyruvate ferredoxin oxidoreductase delta subunit: Metin_1338; pyruvate ferredoxin oxidoreductase gamma subunit: Metin_1337; 2-oxoglutarate/2-oxoacid ferredoxin oxidoreductase subunit alpha: Metin_0090; 2-oxoglutarate/2-oxoacid ferredoxin oxidoreductase subunit beta: Metin_0089.

Compounds on the reference map, across all species:
Pyruvate; Acetyl-CoA; L-Glutamate; 2-Oxoglutarate; Succinate; Succinyl-CoA; Fumarate; Methanol; Butanoyl-CoA; Acetoacetate; Acetone; Succinate semialdehyde; Butanoic acid; Acetoacetyl-CoA; 4-Aminobutanoate; (S)-3-Hydroxy-3-methylglutaryl-CoA; (R)-Malate; Diacetyl; (R)-Acetoin; Crotonoyl-CoA; 4-Hydroxybutanoic acid; (R)-3-Hydroxybutanoate; (S)-3-Hydroxybutanoyl-CoA; Maleic acid; Butanal; (S)-Acetoin; Propan-2-ol; Vinylacetyl-CoA; Glutaconyl-1-CoA; Butanoylphosphate; 2-Hydroxyglutarate; (R,R)-Butane-2,3-diol; (S,S)-Butane-2,3-diol; 2-Hydroxyglutaryl-CoA; (R)-3-Hydroxybutanoyl-CoA; (R)-3-((R)-3-Hydroxybutanoyloxy)butanoate; (S)-2-Acetolactate; 1-Butanol; Poly-beta-hydroxybutyrate; 3-Butynoate; 3-Butyn-1-al; 3-Butyn-1-ol; 4-Hydroxybutyryl-CoA; Methyl acetate; meso-2,3-Butanediol; Propane; Butane

Related pathways:
- Glycolysis / Gluconeogenesis; Citrate cycle (TCA cycle); Alanine, aspartate and glutamate metabolism; Arginine and proline metabolism; Pyruvate metabolism; Vitamin B6 metabolism
